CDP-diacylglycerol biosynthesis in Faecalicoccus pleomorphus

Class: Phospholipid metabolism. Proteins placed by automatic annotation (unreviewed entries).

Sub-pathway: CDP-diacylglycerol from sn-glycerol 3-phosphate
Step 3 of 3: phosphatidate cytidylyltransferase (EC 2.7.7.41). Genes: cdsA (NCTC11087_00662, A0A380LMG1)
  a 1,2-diacyl-sn-glycero-3-phosphate + CTP + H(+) = a CDP-1,2-diacyl-sn-glycerol + diphosphate [RHEA:16229]
